A KEGG organism pathway
Organism: Streptomyces angustmyceticus (Prokaryotes > Bacteria > Actinomycetota > Streptomyces)
The steps and any description are KEGG's general ones. This genome's genes are matched to them by orthology.

## Reaction sequence 1
1) L-Ornithine <=> L-Glutamate 5-semialdehyde. L-Ornithine + 2-Oxoglutarate <=> L-Glutamate 5-semialdehyde + L-Glutamate (R00667, EC 2.6.1.13). Catalysed by ornithine--oxo-acid transaminase: K7396_06200, rocD (K7396_13970), rocD (K7396_16720).
2) L-Glutamate 5-semialdehyde <=> (S)-1-Pyrroline-5-carboxylate. L-Glutamate 5-semialdehyde <=> (S)-1-Pyrroline-5-carboxylate + H2O (R03314). Non-enzymatic.
3) (S)-1-Pyrroline-5-carboxylate <=> L-Proline. L-Proline + NAD+ <=> (S)-1-Pyrroline-5-carboxylate + NADH + H+ (R01248, EC 1.5.1.2). Catalysed by pyrroline-5-carboxylate reductase: proC (K7396_15545). Alternatively: L-Proline + NADP+ <=> (S)-1-Pyrroline-5-carboxylate + NADPH + H+ (R01251, EC 1.5.1.2). Catalysed by pyrroline-5-carboxylate reductase: proC.
4) L-Proline => (S)-1-Pyrroline-5-carboxylate. L-Proline + Quinone <=> (S)-1-Pyrroline-5-carboxylate + Hydroquinone (R01253, EC 1.5.5.2). Catalysed by proline dehydrogenase: K7396_10700.

## Reaction sequence 2
1) L-Glutamate => L-Glutamyl 5-phosphate. ATP + L-Glutamate <=> ADP + L-Glutamyl 5-phosphate (R00239, EC 2.7.2.11). Catalysed by glutamate 5-kinase: proB (K7396_24050).
2) L-Glutamyl 5-phosphate => L-Glutamate 5-semialdehyde. L-Glutamate 5-semialdehyde + Orthophosphate + NADP+ <=> L-Glutamyl 5-phosphate + NADPH + H+ (R03313, EC 1.2.1.41). Catalysed by glutamate-5-semialdehyde dehydrogenase: K7396_24060.
3) L-Glutamate 5-semialdehyde <=> (S)-1-Pyrroline-5-carboxylate. L-Glutamate 5-semialdehyde <=> (S)-1-Pyrroline-5-carboxylate + H2O (R03314). Non-enzymatic.
4) (S)-1-Pyrroline-5-carboxylate <=> L-Proline. Reaction R01251 (proC), as in step 3 of reaction sequence 1.

## Reaction sequence 3 (genes listed for only part of it)
1) L-Arginine => L-Ornithine. L-Arginine + H2O <=> L-Ornithine + Urea (R00551, EC 3.5.3.1). Catalysed by arginase: K7396_06805. Alternatively: L-Arginine + 2 H2O <=> L-Ornithine + CO2 + 2 Ammonia (R13308, EC 3.5.3.27). Catalysed by arginine dihydrolase: K7396_16715.
2) L-Ornithine => Putrescine. Reaction R00670. No gene is listed for this step.

## Reaction sequence 4 (genes listed for only part of it)
1) Putrescine => N-Acetylputrescine. Reaction R01156. No gene is listed for this step.
2) N-Acetylputrescine => N4-Acetylaminobutanal. N-Acetylputrescine + H2O + Oxygen <=> N4-Acetylaminobutanal + Ammonia + Hydrogen peroxide (R04025, EC 1.4.3.4). Catalysed by monoamine oxidase: K7396_29100, K7396_01785.
3) N4-Acetylaminobutanal => 4-Acetamidobutanoate. N4-Acetylaminobutanal + NAD+ + H2O <=> 4-Acetamidobutanoate + NADH + H+ (R05050, EC 1.2.1.3). Catalysed by aldehyde dehydrogenase (NAD+): K7396_13620, K7396_15955, K7396_25335, K7396_28340.
4) 4-Acetamidobutanoate => 4-Aminobutanoate. Reaction R01987. No gene is listed for this step.

## Further reactions
- S-Adenosylmethioninamine + Putrescine => Spermidine. S-Adenosylmethioninamine + Putrescine <=> 5'-Methylthioadenosine + Spermidine (R01920, EC 2.5.1.16). Catalysed by spermidine synthase: K7396_18935.
- L-Arginine <=> Guanidinoacetate. L-Arginine + Glycine <=> L-Ornithine + Guanidinoacetate (R00565, EC 2.1.4.1). Catalysed by glycine amidinotransferase: K7396_05200.
- L-Glutamate 5-semialdehyde => L-Glutamate. L-Glutamate 5-semialdehyde + NADP+ + H2O <=> L-Glutamate + NADPH + H+ (R13148, EC 1.2.1.88). Catalysed by 1-pyrroline-5-carboxylate dehydrogenase: pruA (K7396_10695).
- 4-Guanidinobutanamide => 4-Guanidinobutanoate. 4-Guanidinobutanamide + H2O <=> 4-Guanidinobutanoate + Ammonia (R03180, EC 3.5.1.4). Catalysed by amidase: K7396_07120, K7396_28380, K7396_00725, K7396_00895.
- 4-Aminobutanoate => 4-Guanidinobutanoate. L-Arginine + 4-Aminobutanoate <=> L-Ornithine + 4-Guanidinobutanoate (R01989, EC 2.1.4.1). Catalysed by glycine amidinotransferase: K7396_05200.
- Agmatine => N-Carbamoylputrescine. Agmatine + H2O <=> N-Carbamoylputrescine + Ammonia (R01416, EC 3.5.3.12). Catalysed by agmatine deiminase: K7396_10655, K7396_01585.
- 4-Aminobutyraldehyde => 4-Aminobutanoate. 4-Aminobutyraldehyde + NADP+ + H2O <=> 4-Aminobutanoate + NADPH + H+ (R01986, EC 1.2.1.3). Catalysed by aldehyde dehydrogenase (NAD+): K7396_13620, K7396_15955, K7396_25335, K7396_28340.
- 4-Aminobutyraldehyde => 4-Aminobutanoate. 4-Aminobutyraldehyde + NAD+ + H2O <=> 4-Aminobutanoate + NADH + H+ (R02549, EC 1.2.1.3). Catalysed by aldehyde dehydrogenase (NAD+): K7396_13620, K7396_15955, K7396_25335, K7396_28340.
- Putrescine => 4-Aminobutyraldehyde. Putrescine + 2-Oxoglutarate <=> 4-Aminobutyraldehyde + L-Glutamate (R01155, EC 2.6.1.82). Catalysed by putrescine aminotransferase: K7396_09020.
- Creatinine => N-Methylhydantoin. Creatinine + H2O <=> N-Methylhydantoin + Ammonia (R02922, EC 3.5.4.21). Catalysed by cytosine/creatinine deaminase: K7396_20090; cytosine/creatinine deaminase: K7396_19700.
- L-Glutamate 5-semialdehyde => L-Glutamate. L-Glutamate 5-semialdehyde + NAD+ + H2O <=> L-Glutamate + NADH + H+ (R00245, EC 1.2.1.88). Catalysed by 1-pyrroline-5-carboxylate dehydrogenase: pruA.
- (S)-1-Pyrroline-5-carboxylate => L-Glutamate. (S)-1-Pyrroline-5-carboxylate + NAD+ + 2 H2O <=> L-Glutamate + NADH + H+ (R00707, EC 1.2.1.88). Catalysed by 1-pyrroline-5-carboxylate dehydrogenase: pruA.
- L-1-Pyrroline-3-hydroxy-5-carboxylate => Hydroxyproline. Hydroxyproline + NAD+ <=> L-1-Pyrroline-3-hydroxy-5-carboxylate + NADH + H+ (R03291, EC 1.5.1.2). Catalysed by pyrroline-5-carboxylate reductase: proC.
- L-1-Pyrroline-3-hydroxy-5-carboxylate => Hydroxyproline. Hydroxyproline + NADP+ <=> L-1-Pyrroline-3-hydroxy-5-carboxylate + NADPH + H+ (R03293, EC 1.5.1.2). Catalysed by pyrroline-5-carboxylate reductase: proC.
- L-4-Hydroxyglutamate semialdehyde => L-erythro-4-Hydroxyglutamate. L-erythro-4-Hydroxyglutamate + NADH + H+ <=> L-4-Hydroxyglutamate semialdehyde + NAD+ + H2O (R05051, EC 1.2.1.88). Catalysed by 1-pyrroline-5-carboxylate dehydrogenase: pruA.
- L-erythro-4-Hydroxyglutamate => (4R)-4-Hydroxy-2-oxoglutarate. L-erythro-4-Hydroxyglutamate + 2-Oxoglutarate <=> (4R)-4-Hydroxy-2-oxoglutarate + L-Glutamate (R05052, EC 2.6.1.1). Catalysed by aspartate aminotransferase: K7396_20130.
- L-1-Pyrroline-3-hydroxy-5-carboxylate => L-erythro-4-Hydroxyglutamate. L-1-Pyrroline-3-hydroxy-5-carboxylate + NAD+ + 2 H2O <=> L-erythro-4-Hydroxyglutamate + NADH + H+ (R04444, EC 1.2.1.88). Catalysed by 1-pyrroline-5-carboxylate dehydrogenase: pruA.
- L-1-Pyrroline-3-hydroxy-5-carboxylate => L-erythro-4-Hydroxyglutamate. L-1-Pyrroline-3-hydroxy-5-carboxylate + NADP+ + 2 H2O <=> L-erythro-4-Hydroxyglutamate + NADPH + H+ (R04445, EC 1.2.1.88). Catalysed by 1-pyrroline-5-carboxylate dehydrogenase: pruA.
- L-Proline <=> D-Proline (R01255, EC 5.1.1.4). Catalysed by proline racemase: K7396_32255.
- D-Proline => 1-Pyrroline-2-carboxylate. D-Proline + Oxygen <=> 1-Pyrroline-2-carboxylate + Hydrogen peroxide (R02894, EC 1.4.3.3). Catalysed by D-amino-acid oxidase: K7396_06340.
- Peptide => L-Proline. Peptide + H2O <=> L-Proline + Peptide (R00135, EC 3.4.11.5). Catalysed by proline iminopeptidase: pip (K7396_06985), K7396_22645.

## Other genes on the map
- speB (K7396_23360): agmatinase [K25365; EC 3.5.3.7, 3.5.3.10]

The pathway described above: Arginine and proline metabolism - Streptomyces angustmyceticus
KEGG pathway sanu00330
Class: Metabolism > Amino acid metabolism

## Modules complete in this genome
- Proline biosynthesis, glutamate => proline (M00015)
- Proline degradation, proline => glutamate (M00970)
- Proline metabolism (M00972)
